EMBL GEMs Ruminobacter amylophilus DSM 1361, a genome-scale metabolic model of Ruminobacter amylophilus DSM 1361: subsystems with one or two reactions
The model file names no subsystems; reactions are grouped by the subsystem or pathway that their identifiers have in BiGG, VMH, KEGG or MetaCyc, so a group may be only a fragment of its pathway.

- ATP + CoA + Propionate (n-C3:0) → AMP + Propanoyl-CoA + Diphosphate in the cytosol. Acetyl-CoA synthase (propionate) (EC 6.2.1.17), encoded by WP_093140267.1.
- ATP + Bicarbonate + Propanoyl-CoA → ADP + H+ + (S)-Methylmalonyl-CoA + Phosphate in the cytosol. Propionyl-CoA carboxylase (EC 6.4.1.3), no gene assigned.
Subsystem: Propanoate metabolism

- ATP + Deoxycytidine → ADP + DCMP + H+ in the cytosol. Deoxycytidine kinase (EC 2.7.1.145, 2.7.1.213, 2.7.1.74), no gene assigned.
Subsystem: Nucleotides and nucleic acids

- 5-amino-1-(5-phospho-D-ribosyl)imidazole + H2O → 4-Amino-5-hydroxymethyl-2-methylpyrimidine + Glycolaldehyde + 0.5 O2 + Phosphate in the cytosol. 4 amino 5 hydroxymethyl 2 methylpyrimidine synthetase, no gene assigned.
Subsystem: Coenzymes and prosthetic groups

- 5-amino-1-(5-phospho-D-ribosyl)imidazole + CO2 ⇌ 5-amino-1-(5-phospho-D-ribosyl)imidazole-4-carboxylate + H+ in the cytosol. Phosphoribosylaminoimidazole carboxylase (EC 4.1.1.21), encoded by WP_031580049.1.
Subsystem: IMP Biosynthesis

- D-Glyceraldehyde + H+ + NADPH → Glycerol + NADP+ in the cytosol. Alcohol dehydrogenase  glycerol  NADP (EC 1.1.1.72), encoded by WP_031579707.1.
Subsystem: Glycerolipid metabolism

- Adenosine 5'-phosphosulfate + Reduced thioredoxin → AMP + 2 H+ + Sulfite + Oxidized thioredoxin in the cytosol. Adenosine 5'-phosphosulfate reductase; (EC 1.8.4.10), no gene assigned.
- 3 H2O + 3 NADP+ + Methanethiol ⇌ 4 H+ + Methanesulfonate + 3 NADPH in the cytosol. Metanesulfonate reductase  NADPH2 (EC 1.8.2.2), no gene assigned.
Subsystem: Sulfur metabolism

- H2O + Carbon monoxide + Ferredoxin (oxidized form 4:2) → CO2 + 2 H+ + Ferredoxin (reduced form 4:2) in the cytosol. Carbon monoxide dehydrogenase / acetyl-CoA synthase 2, encoded by WP_093140481.1.
- CO2 + H+ + Ferredoxin (reduced form 4:2) → Formate + Ferredoxin (oxidized form 4:2) in the cytosol. Formate Dehydrogenase(Ferredoxin dependent), encoded by WP_093141710.1.
Subsystem: Wood Ljungadhl Pathway

- DCMP + H+ + H2O ⇌ DUMP + Ammonium in the cytosol. DCMP deaminase (EC 3.5.4.12), encoded by WP_093142306.1.
- ITP + Uridine → H+ + IDP + UMP in the cytosol. Uridine kinase (ITP:Uridine) (EC 2.7.1.48), no gene assigned.
Subsystem: Pyrimidine metabolism

- ATP + Deoxyguanosine → ADP + DGMP + H+ in the cytosol. Deoxyguanosine kinase (EC 2.7.1.113, 2.7.1.145, 2.7.1.74), no gene assigned.
Subsystem: Purine metabolism

- (S)-Dihydroorotate + Menaquinone 6 ⇌ Orotate + Menaquinol 6 in the cytosol. DHORD3 (EC 1.3.3.1), no gene assigned.
Subsystem: UTP/CTP de novo Synthesis

- GTP + 3 H2O → Formate + 2 H+ + Diphosphate + 2 5 Diamino 6 hydroxy 4 5 phosphoribosylamino pyrimidine in the cytosol. GTP cyclohydrolase II, encoded by WP_093140588.1.
- H+ + H2O + 2 5 Diamino 6 hydroxy 4 5 phosphoribosylamino pyrimidine → 5-Amino-6-(5'-phosphoribosylamino)uracil + Ammonium in the cytosol. Diaminohydroxyphosphoribosylaminopyrimidine deaminase, no gene assigned.
Subsystem: Riboflavin metabolism

- Alpha-D-Galactose 1-phosphate + H+ + UTP ⇌ Diphosphate + UDPgalactose in the cytosol. Galactose 1 phosphate uridylyltransferase (EC 2.7.7.64), no gene assigned.
Subsystem: Galactose metabolism

- 1124 H2O + Glycogen (n=1500 repeat units) (glc alpha 1,4/6 glc) → 750 D-Glucose + 375 Maltose in the extracellular space. Glycogen hydrolysis by samylases, encoded by WP_093141451.1.
Subsystem: Glycogen Metabolism

- (R)-S-Lactoylglutathione ⇌ Reduced glutathione + Methylglyoxal in the cytosol. Glyoxalase I; Ni-dependent (EC 4.4.1.5), no gene assigned.
Subsystem: Calvin cycle/Pentose phosphate pathway

- 2 Reduced glutathione + Hydrogen peroxide → Oxidized glutathione + 2 H2O in the cytosol. Glutathione peridoxase (EC 1.11.1.9), encoded by WP_031578423.1.
Subsystem: Glutathione metabolism

- CO2 + H2O ⇌ H+ + Bicarbonate in the cytosol. HCO3 equilibration reaction (EC 4.2.1.1), spontaneous (no gene).
Subsystem: Butanoate metabolism

- D-Lactate + Menaquinone 6 → Pyruvate + Menaquinol 6 in the cytosol. LDH D1, encoded by WP_093139784.1.
Subsystem: Respiratory chain

- H2O + Maltose → 2 D-Glucose in the cytosol. Alpha glucosidase (EC 3.2.1.20), encoded by WP_093140662.1.
Subsystem: Starch and sucrose metabolism

- GTP + H+ + D-Mannose 1-phosphate → GDP-D-mannose + Diphosphate in the cytosol. Mannose 1 phosphate guanylyltransferase (EC 2.7.7.13), encoded by WP_093143238.1.
Subsystem: Fructose and mannose metabolism

- H+ + H2O + 5-Methylcytosine ⇌ Ammonium + Thymine in the cytosol. 5-Methylcytosine aminohydrolase (EC 3.5.4.1), encoded by WP_093141059.1.
Subsystem: Nucleotide Metabolism

- 2-C-methyl-D-erythritol 2,4-cyclodiphosphate + H+ → 1-hydroxy-2-methyl-2-(E)-butenyl 4-diphosphate + H2O in the cytosol. 2C-methyl-D-erythritol 2,4 cyclodiphosphate dehydratase, encoded by WP_093140061.1.
Subsystem: Polyprenyl Metabolism

- ATP + H2O → ADP + H+ + Phosphate in the cytosol. Nucleoside-triphosphatase (ATP) (EC 3.6.4.9), encoded by WP_031578635.1 or WP_093140096.1 or WP_093142365.1.
- ATP + H2O → ADP + H+ + Phosphate in the cytosol. ATP maintenance requirement (EC 3.6.1.15, 3.6.1.3, 3.6.1.5), spontaneous (no gene).
Subsystem: Biomass and maintenance functions

- ATP + CoA + 4-Hydroxyphenylacetate → AMP + Diphosphate + 4 Hydroxyphenylacetyl CoA C29H42N7O18P3S in the cytosol. Phenylacetate-CoA ligase (hydroxyphenylacetate) (EC 6.2.1.-), encoded by WP_093142953.1.
- Glyceraldehyde 3-phosphate + L-Glutamine + Alpha-D-Ribose 5-phosphate → L-Glutamate + H+ + 3 H2O + Phosphate + Pyridoxal 5'-phosphate in the cytosol. Pyridoxal-5-phosphate synthase, encoded by WP_031578049.1 and WP_093140711.1.
Subsystem: Amino Acid Metabolism

- Phenylacetic acid [extracellular space] ⇌ Phenylacetic acid [periplasm]. Phenylacetic acid transport via outer membrane porin, encoded by WP_093141644.1 or WP_093141647.1.
Subsystem: Aromatic Acid Breakdown

- H+ + Pyruvate + Lipoamide → CO2 + S-Acetyldihydrolipoamide in the cytosol. Pyruvate dehydrogenase (lipoamide) (EC 1.2.4.1), no gene assigned.
- CoA + S-Acetyldihydrolipoamide ⇌ Acetyl-CoA + Dihydrolipoamide in the cytosol. Pyruvate dehydrogenase (dihydrolipoamide) reversible (EC 2.3.1.12), no gene assigned.
Subsystem: Gluconeogenesis

- NAD+ + Dihydrolipoamide → H+ + NADH + Lipoamide in the cytosol. Pyruvate dehydrogenase (dihydrolipoamide dehydrogenase) reversible (EC 1.8.1.4), encoded by WP_093140108.1 or WP_093141502.1.
Subsystem: TCA cycle

- ATP + Diphosphate → ADP + Inorganic triphosphate in the cytosol. Polyphosphate kinase, encoded by WP_093141099.1.
- ATP + Phosphate → ADP + Diphosphate in the cytosol. Polyphosphate kinase, encoded by WP_093141099.1.
Subsystem: Respiration

- D-4'-Phosphopantothenate + CTP + L-Cysteine → N-((R)-4-Phosphopantothenoyl)-L-cysteine + CDP + H+ + Phosphate in the cytosol. Phosphopantothenate-cysteine ligase (EC 6.3.2.5), encoded by WP_093142406.1.
Subsystem: Vitamins and Cofactor Biosynthesis

- H2O + Raffinose → D-Fructose + Melibiose in the periplasm. Raffinose hydrolase (EC 3.2.1.26), no gene assigned.
Subsystem: Alternate Carbon source

- Succinate [cytosol] + Fumarate [extracellular space] ⇌ Fumarate [cytosol] + Succinate [extracellular space]. Succinate:fumarate antiporter, encoded by WP_093142519.1.
Subsystem: FUM transport

- DTDP-L-rhamnose + NADP+ ⇌ DTDP-4-dehydro-6-deoxy-L-mannose + H+ + NADPH in the cytosol. DTDP-4-dehydrorhamnose reductase (EC 1.1.1.133), no gene assigned.
Subsystem: Lipopolysaccharide biosynthesis

- Hydrogen peroxide + Reduced thioredoxin → 2 H2O + Oxidized thioredoxin in the cytosol. Hydrogen peroxide reductase (thioredoxin) (EC 1.11.1.16), encoded by WP_031578476.1 and WP_031579759.1.
Subsystem: Cofactor and Prosthetic Group Metabolism

- L-Allo-threonine → Acetaldehyde + Glycine in the cytosol. L-allo-Threonine Aldolase (EC 4.1.2.5), encoded by WP_031579992.1.
- L-Threonine → Acetaldehyde + Glycine in the cytosol. Threonine aldolase (EC 4.1.2.5), encoded by WP_031579992.1.
Subsystem: Glycine, serine, alanine, and threonine metabolism

- 2-Oxoglutarate + L-Tryptophan ⇌ L-Glutamate + Indolepyruvate in the cytosol. Tryptophan transaminase (EC 2.6.1.27), encoded by WP_093140713.1.
Subsystem: Tryptophan metabolism

- H2O + UDP-N-acetyl-D-glucosamine → N-Acetyl-D-mannosamine + H+ + UDP in the cytosol. UDP-N-acetyl-D-glucosamine 2-epimerase (Hydrolysis) (EC 5.1.3.7), encoded by WP_093141993.1.
Subsystem: Aminosugar metabolism